Folate biosynthesis in Dyadobacter tibetensis Y620 1
Subsystem of EMBL GEMs Dyadobacter tibetensis Y620 1, a genome-scale metabolic model of Dyadobacter tibetensis Y620 1. It holds 3 reactions and 4 genes.
The model file names no subsystems; reactions are grouped by the subsystem or pathway that their identifiers have in BiGG, VMH, KEGG or MetaCyc, so a group may be only a fragment of its pathway.

- Dihydroneopterin → Glycolaldehyde + 2 Amino 4 hydroxy 6 hydroxymethyl 7 8 dihydropteridine in the cytosol. Dihydroneopterin aldolase, encoded by WP_025763810.1 or WP_025765039.1.
- 4-Aminobenzoate + 2 Amino 4 hydroxy 6 hydroxymethyl 7 8 dihydropteridine → Dihydropteroate + H2O in the cytosol. Dihydropteroate synthase, encoded by WP_025761316.1.
- Chorismate + Ammonium → 4-amino-4-deoxychorismate + H2O in the cytosol. PABB (EC 2.6.1.85), encoded by WP_044199780.1.